5-phospho-alpha-D-ribose 1-diphosphate biosynthesis in Bifidobacterium minimum

Class: Metabolic intermediate biosynthesis. Proteins placed by automatic annotation (unreviewed entries).

Sub-pathway: 5-phospho-alpha-D-ribose 1-diphosphate from D-ribose 5-phosphate (route I)
Step 1 of 1: ribose-phosphate diphosphokinase (EC 2.7.6.1). Genes: prs (BMIN_0447, A0A087BNF0)
  D-ribose 5-phosphate + ATP = 5-phospho-alpha-D-ribose 1-diphosphate + AMP + H(+) [RHEA:15609]
